Pathway: Chloroalkane and chloroalkene degradation - Paracoccus saliphilus
KEGG pathway psap00625
Organism: Paracoccus saliphilus (Prokaryotes > Bacteria > Alphaproteobacteria > Paracoccus)
The steps and any description are KEGG's general ones. This genome's genes are matched to them by orthology.
Class: Metabolism > Xenobiotics biodegradation and metabolism

## Reactions
Chloroacetaldehyde => Chloroacetic acid. Chloroacetaldehyde + NAD+ + H2O <=> Chloroacetic acid + NADH + H+ (R05286, EC 1.2.1.3). Catalysed by aldehyde dehydrogenase (NAD+): JHX88_04750, JHX88_13840, JHX88_17315, JHX88_18995, JHX88_19580.
Chloroacetic acid => Glycolate. Chloroacetic acid + H2O <=> Glycolate + Hydrochloric acid (R05287, EC 3.8.1.2). Catalysed by 2-haloacid dehalogenase: JHX88_09305.
trans-3-Chloro-2-propene-1-ol => trans-3-Chloroallyl aldehyde. trans-3-Chloro-2-propene-1-ol + NAD+ <=> trans-3-Chloroallyl aldehyde + NADH + H+ (R05233, EC 1.1.1.1). Catalysed by S-(hydroxymethyl)glutathione dehydrogenase / alcohol dehydrogenase: JHX88_20890.
trans-3-Chloroallyl aldehyde => trans-3-Chloroacrylic acid. trans-3-Chloroallyl aldehyde + H2O <=> trans-3-Chloroacrylic acid + 2 H+ (R05237, EC 1.2.1.3). Catalysed by aldehyde dehydrogenase (NAD+): JHX88_04750, JHX88_13840, JHX88_17315, JHX88_18995, JHX88_19580.
cis-3-Chloro-2-propene-1-ol => cis-3-Chloroallyl aldehyde. cis-3-Chloro-2-propene-1-ol + NAD+ <=> cis-3-Chloroallyl aldehyde + NADH + H+ (R05234, EC 1.1.1.1). Catalysed by S-(hydroxymethyl)glutathione dehydrogenase / alcohol dehydrogenase: JHX88_20890.
cis-3-Chloroallyl aldehyde => cis-3-Chloroacrylic acid. cis-3-Chloroallyl aldehyde + H2O <=> cis-3-Chloroacrylic acid + 2 H+ (R05238, EC 1.2.1.3). Catalysed by aldehyde dehydrogenase (NAD+): JHX88_04750, JHX88_13840, JHX88_17315, JHX88_18995, JHX88_19580.

## Other genes on the map
JHX88_06485: haloacid dehalogenase type II
JHX88_17665: HAD family phosphatase
